A KEGG organism pathway
Organism: Serpentinimonas maccroryi (Prokaryotes > Bacteria > Betaproteobacteria > Serpentinimonas)
Genes are placed on KEGG's reference pathway by orthology. The organism may not use every step.

## Interactions and regulation (reference wiring, genes placed by orthology)
* Magnesium sulfate is linked to SMCB_1468 [evgS] (relation type not given).
* Nicotinate is linked to SMCB_1468 [evgS] (relation type not given).

## Genes
* SMCB_1468: signal transduction histidine kinase [K07679; EC 2.7.13.3]
* SMCB_0341: outer membrane protein [K12340]

The pathway described above: Pertussis - Serpentinimonas maccroryi
KEGG pathway cbab05133
Class: Human Diseases > Infectious disease: bacterial
